Organism: Flavobacterium agri. Proteins placed by automatic annotation (unreviewed entries).

Sub-pathway: glycine from L-threonine
Step 2 of 2: glycine C-acetyltransferase (EC 2.3.1.29). Genes: kbl (HZF10_10500, A0A7Y8Y2K0)
  glycine + acetyl-CoA = (2S)-2-amino-3-oxobutanoate + CoA [RHEA:20736]

Pathway: L-threonine degradation via oxydo-reductase pathway (amino-acid degradation) in Flavobacterium agri.
